A KEGG organism pathway
Organism: Bradyrhizobium brasilense CB627 (Prokaryotes > Bacteria > Alphaproteobacteria > Bradyrhizobium)
Projected from a reference pathway through KEGG orthologs, so not all of it need apply to this organism.

Reactions
  1,2-Dichloroethane => 2-Chloroethanol. 1,2-Dichloroethane + H2O <=> 2-Chloroethanol + Hydrochloric acid (R05284, EC 3.8.1.5). Catalysed by haloalkane dehalogenase: QA636_04375.
  2-Chloroethanol => Chloroacetaldehyde. 2-Chloroethanol + 2 Ferricytochrome c <=> Chloroacetaldehyde + 2 Ferrocytochrome c + 2 H+ (R05285, EC 1.1.2.8). Catalysed by alcohol dehydrogenase (cytochrome c): QA636_14350, QA636_19035.
  Chloroacetaldehyde => Chloroacetic acid. Chloroacetaldehyde + NAD+ + H2O <=> Chloroacetic acid + NADH + H+ (R05286, EC 1.2.1.3). Catalysed by aldehyde dehydrogenase (NAD+): QA636_31260, QA636_31330, QA636_32960, QA636_34970, QA636_37740.
  Chloroacetic acid => Glycolate. Chloroacetic acid + H2O <=> Glycolate + Hydrochloric acid (R05287, EC 3.8.1.2, 3.8.1.3). Catalysed by 2-haloacid dehalogenase: QA636_05315, QA636_23855, QA636_37475, QA636_42410; haloacetate dehalogenase: QA636_37165.
  trans-1,3-Dichloropropene => trans-3-Chloro-2-propene-1-ol. trans-1,3-Dichloropropene + H2O <=> trans-3-Chloro-2-propene-1-ol + Hydrochloric acid (R05367, EC 3.8.1.5). Catalysed by haloalkane dehalogenase: QA636_04375.
  trans-3-Chloro-2-propene-1-ol => trans-3-Chloroallyl aldehyde. trans-3-Chloro-2-propene-1-ol + NAD+ <=> trans-3-Chloroallyl aldehyde + NADH + H+ (R05233, EC 1.1.1.1). Catalysed by alcohol dehydrogenase: QA636_01975; S-(hydroxymethyl)glutathione dehydrogenase / alcohol dehydrogenase: QA636_14495, QA636_29345, QA636_40685; alcohol dehydrogenase, propanol-preferring: QA636_24985, QA636_31405.
  trans-3-Chloroallyl aldehyde => trans-3-Chloroacrylic acid. trans-3-Chloroallyl aldehyde + H2O <=> trans-3-Chloroacrylic acid + 2 H+ (R05237, EC 1.2.1.3). Catalysed by aldehyde dehydrogenase (NAD+): QA636_31260, QA636_31330, QA636_32960, QA636_34970, QA636_37740.
  cis-1,3-Dichloropropene => cis-3-Chloro-2-propene-1-ol. cis-1,3-Dichloropropene + H2O <=> cis-3-Chloro-2-propene-1-ol + Hydrochloric acid (R05368, EC 3.8.1.5). Catalysed by haloalkane dehalogenase: QA636_04375.
  cis-3-Chloro-2-propene-1-ol => cis-3-Chloroallyl aldehyde. cis-3-Chloro-2-propene-1-ol + NAD+ <=> cis-3-Chloroallyl aldehyde + NADH + H+ (R05234, EC 1.1.1.1). Catalysed by alcohol dehydrogenase: QA636_01975; S-(hydroxymethyl)glutathione dehydrogenase / alcohol dehydrogenase: QA636_14495, QA636_29345, QA636_40685; alcohol dehydrogenase, propanol-preferring: QA636_24985, QA636_31405.
  cis-3-Chloroallyl aldehyde => cis-3-Chloroacrylic acid. cis-3-Chloroallyl aldehyde + H2O <=> cis-3-Chloroacrylic acid + 2 H+ (R05238, EC 1.2.1.3). Catalysed by aldehyde dehydrogenase (NAD+): QA636_31260, QA636_31330, QA636_32960, QA636_34970, QA636_37740.
  Acetylene => Ethylene. Acetylene + Reduced ferredoxin + 2 H+ + ATP + H2O <=> Ethylene + Oxidized ferredoxin + ADP + Orthophosphate (R05496, EC 1.18.6.1). Catalysed by nitrogenase molybdenum-iron protein alpha chain: nifD (QA636_36270); nitrogenase iron protein NifH: nifH (QA636_36120); nitrogenase molybdenum-iron protein beta chain: nifK (QA636_36265).

Name of this pathway: Chloroalkane and chloroalkene degradation - Bradyrhizobium brasilense CB627
KEGG pathway bbra00625
Class: Metabolism > Xenobiotics biodegradation and metabolism
